A KEGG organism pathway
Organism: Pasteurella aerogenes (Prokaryotes > Bacteria > other Gammaproteobacteria > unclassified Pasteurellaceae)
Genes are placed on KEGG's reference pathway by orthology. The organism may not use every step.

Reaction sequence 1
1) Nitrate => Nitrite. Nitrite + Acceptor + H2O <=> Nitrate + Reduced acceptor (R00798, EC 1.7.99.-). Catalysed by nitrate reductase (cytochrome): napA (NCTC13378_01544); nitrate reductase (cytochrome), electron transfer subunit: napB (NCTC13378_01541). Alternatively: 2 Ferrocytochrome + Nitrate <=> 2 Ferricytochrome + Nitrite + H2O (R03071, EC 1.9.6.1). Catalysed by nitrate reductase (cytochrome): napA.
2) Nitrite => Ammonia. Ammonia + 2 H2O + 6 Ferricytochrome c <=> Nitrite + 6 Ferrocytochrome c + 6 H+ (R05712, EC 1.7.2.2). Catalysed by nitrite reductase (cytochrome c-552): nrfA (NCTC13378_02172).

Further reactions
  Nitric oxide => Nitrous oxide. 2 Nitric oxide + 2 Ferrocytochrome c + 2 H+ <=> Nitrous oxide + 2 Ferricytochrome c + H2O (R00294, EC 1.7.2.5). Catalysed by nitric oxide reductase subunit B: norB (NCTC13378_00548).
  Ammonia => L-Glutamine. ATP + L-Glutamate + Ammonia <=> ADP + Orthophosphate + L-Glutamine (R00253, EC 6.3.1.2). Catalysed by glutamine synthetase: glnA (NCTC13378_01585).
  L-Glutamate <=> Ammonia. L-Glutamate + NADP+ + H2O <=> 2-Oxoglutarate + Ammonia + NADPH + H+ (R00248, EC 1.4.1.13, 1.4.1.4). Catalysed by glutamate dehydrogenase (NADP+): gdhA (NCTC13378_01851); glutamate synthase (NADPH) large chain: gltB (NCTC13378_01597); glutamate synthase (NADPH) small chain: gltD (NCTC13378_01596).
  L-Glutamine => L-Glutamate. 2 L-Glutamate + NADP+ <=> L-Glutamine + 2-Oxoglutarate + NADPH + H+ (R00114, EC 1.4.1.13). Catalysed by glutamate synthase (NADPH) large chain: gltB; glutamate synthase (NADPH) small chain: gltD.
  CO2 => HCO3-. HCO3- + H+ <=> CO2 + H2O (R10092, EC 4.2.1.1). Catalysed by carbonic anhydrase: can (NCTC13378_00988).
  Hydroxylamine => Ammonia. Ammonia + NAD+ + H2O <=> Hydroxylamine + NADH + H+ (R00143, EC 1.7.99.1). Catalysed by hydroxylamine reductase: hcp (NCTC13378_01588).

This pathway is Nitrogen metabolism - Pasteurella aerogenes.
KEGG pathway paet00910
Class: Metabolism > Energy metabolism

The biological process of the nitrogen cycle is a complex interplay among different microorganisms catalyzing different reactions, where nitrogen is found in various oxidation states ranging from +5 in nitrate to -3 in ammonia. The core nitrogen cycle involves four reduction pathways and two oxidation pathways. Nitrogen fixation is the process of reducing atmospheric molecular nitrogen to ammonia, a biologically useful reduced form incorporated into amino acids and other vital compounds. The ability of fixing atmospheric nitrogen by the nitrogenase enzyme complex is present in restricted prokaryotes (diazotrophs). The other reduction pathways are assimilatory nitrate reduction and dissimilatory nitrate reduction both for conversion to ammonia, and denitrification. Denitrification is a respiration in which nitrate or nitrite is reduced as a terminal electron acceptor under low oxygen or anoxic conditions, producing gaseous nitrogen compounds (N2, NO and N2O) to the atmosphere. The two oxidation pathways are nitrification and anaerobic ammonium oxidation (anammox). Nitrification is the oxidation of ammonia (NH3) with oxygen into nitrite followed by the oxidation of nitrite into nitrate. The first step is performed by ammonia-oxidizing microorganisms (e.g., Nitrosomonas and Nitrosococcus) and the second step by nitrite-oxidizing microorganisms (e.g., Nitrobacter). Anammox is a biochemical process of oxidizing ammonium (NH4+) into dinitrogen gas (N2) using nitrite as an electron acceptor. It occurs in the anammoxosome, a membrane bound compartment inside the cytoplasm, of anammox bacteria (e.g., Planctomycetes).
